trans-lycopene biosynthesis

Organism: Solanum lycopersicum
Source: LycoCyc Gramene table (computationally predicted pathway/genome database)
The source copy stores no step order; order and directions below are inferred from shared metabolites.

Steps:
1. 2 geranylgeranyl diphosphate => prephytoene diphosphate + diphosphate (EC 2.5.1.32; 2.5.1.32-RXN)
   enzyme: phytoene synthase, encoded by SGN-U590947, SGN-U581076, SGN-U578302, SGN-U580925, SGN-U592411, SGN-U580527
2. prephytoene diphosphate <=> all-trans-phytoene + diphosphate (EC 2.5.1.32; RXN-8002)
   enzyme: phytoene synthase, encoded by SGN-U590947, SGN-U581076, SGN-U578302, SGN-U580925, SGN-U592411, SGN-U580527
3. all-trans-ζ-carotene + an oxidized electron carrier => all-trans neurosporene + a reduced two electron carrier (EC 1.14.99.30; RXN-8022)
   enzyme: ζ-carotene desaturase||ζ-carotene desaturase, encoded by SGN-U595219, SGN-U568537
4. dioxygen + a reduced two electron carrier + all-trans neurosporene <=> 2 H2O + an oxidized electron carrier + all-trans-lycopene (EC 1.14.99.30; 1.14.99.30-RXN)
   enzyme: ζ-carotene desaturase||ζ-carotene desaturase, encoded by SGN-U595219, SGN-U568537

Genes (8): SGN-U590947, SGN-U581076, SGN-U578302, SGN-U580925, SGN-U592411, SGN-U580527, SGN-U595219, SGN-U568537

Identifier: PWY-5942
Pathway class: Lycopene Biosynthesis
Linked pathways: all-trans-lycopene -> bixin biosynthesis -> β-carotene biosynthesis -> δ-carotene biosynthesis; geranylgeranyl diphosphate -> geranylgeranyldiphosphate biosynthesis
Expected taxonomic range: Fungi; Archaea; Bacteria
References: PMID 9914519, 11673627, 11017770, 18948076, 15811329

Summary (from the reference record of this pathway):
General Background

All-trans-lycopene is a bright red carotenoid pigment and phytochemical found in many photosynthetic organisms. Its name is derived from the name of the tomato plant, Solanum lycopersicum, in which it is found in large amounts. All-trans-lycopene is an important intermediate in the biosynthesis of many carotenoids, which are responsible for pigmentation, photosynthesis, and photo-protection in plants, algae, and other photosynthetic organisms.

The first committed step of carotenoid biosynthesis is that of the formation of 15-cis-phytoene from geranylgeranyl diphosphate. This conversion is in fact a two-step reaction catalyzed by the enzyme phytoene synthase.

In general, bacteria, fungi and plants differ in their conversion of 15-cis-phytoene to all-trans-lycopene. In noncyanobacterial bacteria and fungi the pathway starts with the isomerization of 15-cis-phytoene to all-trans-phytoene, and the rest of the pathway proceeds via exclusively trans isomers. In plants, algae and cyanobacteria, on the other hand, the pathway proceeeds via cis isomers, and the conversion from cis to trans occurs at the very end of the pathway, where prolycopene is converted to all-trans-lycopene by the dedicated enzyme carotenoid isomerase (CrtQ in cyanobacteria). The plant pathway is described in trans-lycopene biosynthesis II (plants).

It should be noted that exceptions do occur - for example, the cyanobacterium Gloeobacter violaceus PCC 7421 utilizes the bacterial pathway [PMID 15811329].

About This Pathway

Two types of enzymes have been described in bacteria that produce all-trans-lycopene. In many organisms, such as Pantoea ananatis, a single FAD-containing enzyme, CrtI, catalyzes the initial isomerization and the four subsequent desaturation reactions necessary to convert 15-cis-phytoene to all-trans-lycopene, via the intermediate all-trans phytofluene, all-trans-ζ-carotene and all-trans neurosporene. In the bacterium Myxococcus xanthus, on the other hand, two enzymes are required for this process. The first one, CrtIa, catalyzes the initial isomerization and the first two desaturation steps, while the second one, CrtIb, catalyzes the two desaturation steps from all-trans-ζ-carotene to all-trans-lycopene.

The pathway has been documented in several organisms including the bacteria Pantoea ananatis and Rubrivivax gelatinosus [PMID 9914519, 11673627] and the fungus Neurospora crassa [PMID 11017770]
